Pathway: Terpenoid backbone biosynthesis - Faecalibacillus intestinalis
KEGG pathway fit00900
Organism: Faecalibacillus intestinalis (Prokaryotes > Bacteria > other Bacillota > Faecalibacillus)
Projected from a reference pathway through KEGG orthologs, so not all of it need apply to this organism.
Class: Metabolism > Metabolism of terpenoids and polyketides

Terpenoids, also known as isoprenoids, are a large class of natural products consisting of isoprene (C5) units. There are two biosynthetic pathways, the mevalonate pathway and the non-mevalonate pathway or the MEP/DOXP pathway, for the terpenoid building blocks: isopentenyl diphosphate (IPP) and dimethylallyl diphosphate (DMAPP). The action of prenyltransferases then generates higher-order building blocks: geranyl diphosphate (GPP), farsenyl diphosphate (FPP), and geranylgeranyl diphosphate (GGPP), which are the precursors of monoterpenoids (C10), sesquiterpenoids (C15), and diterpenoids (C20), respectively. Condensation of these building blocks gives rise to the precursors of sterols (C30) and carotenoids (C40). The MEP/DOXP pathway is absent in higher animals and fungi, but in green plants the MEP/DOXP and mevalonate pathways co-exist in separate cellular compartments. The MEP/DOXP pathway, operating in the plastids, is responsible for the formation of essential oil monoterpenes and linalyl acetate, some sesquiterpenes, diterpenes, and carotenoids and phytol. The mevalonate pathway, operating in the cytosol, gives rise to triterpenes, sterols, and most sesquiterpenes.

C5 isoprenoid biosynthesis, non-mevalonate pathway (module M00096, partly present)
Step 1: D-Glyceraldehyde 3-phosphate + Pyruvate <=> 1-Deoxy-D-xylulose 5-phosphate. Pyruvate + D-Glyceraldehyde 3-phosphate <=> 1-Deoxy-D-xylulose 5-phosphate + CO2 (R05636, EC 2.2.1.7). Catalysed by 1-deoxy-D-xylulose-5-phosphate synthase: dxs (Fi14EGH31_15150).
Step 2: 1-Deoxy-D-xylulose 5-phosphate => 2-C-Methyl-D-erythritol 4-phosphate. 2-C-Methyl-D-erythritol 4-phosphate + NADP+ <=> 1-Deoxy-D-xylulose 5-phosphate + NADPH + H+ (R05688, EC 1.1.1.267). Catalysed by 1-deoxy-D-xylulose-5-phosphate reductoisomerase: dxr2 (Fi14EGH31_15520).
Step 3: 2-C-Methyl-D-erythritol 4-phosphate => 4-(Cytidine 5'-diphospho)-2-C-methyl-D-erythritol. 2-C-Methyl-D-erythritol 4-phosphate + CTP <=> 4-(Cytidine 5'-diphospho)-2-C-methyl-D-erythritol + Diphosphate (R05633, EC 2.7.7.60). Catalysed by 2-C-methyl-D-erythritol 4-phosphate cytidylyltransferase: ispD (Fi14EGH31_28230).
Step 4: 4-(Cytidine 5'-diphospho)-2-C-methyl-D-erythritol => 2-Phospho-4-(cytidine 5'-diphospho)-2-C-methyl-D-erythritol. 4-(Cytidine 5'-diphospho)-2-C-methyl-D-erythritol + ATP <=> 2-Phospho-4-(cytidine 5'-diphospho)-2-C-methyl-D-erythritol + ADP (R05634, EC 2.7.1.148). Catalysed by 4-diphosphocytidyl-2-C-methyl-D-erythritol kinase: ispE (Fi14EGH31_00320).
Step 5: 2-Phospho-4-(cytidine 5'-diphospho)-2-C-methyl-D-erythritol => 2-C-Methyl-D-erythritol 2,4-cyclodiphosphate. 2-Phospho-4-(cytidine 5'-diphospho)-2-C-methyl-D-erythritol <=> 2-C-Methyl-D-erythritol 2,4-cyclodiphosphate + CMP (R05637, EC 4.6.1.12). Catalysed by 2-C-methyl-D-erythritol 2,4-cyclodiphosphate synthase: ispF (Fi14EGH31_24820).
Step 6: 2-C-Methyl-D-erythritol 2,4-cyclodiphosphate => 1-Hydroxy-2-methyl-2-butenyl 4-diphosphate. 2-C-Methyl-D-erythritol 2,4-cyclodiphosphate + 2 Reduced ferredoxin <=> 1-Hydroxy-2-methyl-2-butenyl 4-diphosphate + H2O + 2 Oxidized ferredoxin (R08689, EC 1.17.7.1). Catalysed by (E)-4-hydroxy-3-methylbut-2-enyl-diphosphate synthase: ispG (Fi14EGH31_17750). Alternatively: 1-Hydroxy-2-methyl-2-butenyl 4-diphosphate + H2O + Oxidized flavodoxin <=> 2-C-Methyl-D-erythritol 2,4-cyclodiphosphate + Reduced flavodoxin (R10859, EC 1.17.7.3). Catalysed by (E)-4-hydroxy-3-methylbut-2-enyl-diphosphate synthase: ispG.
Step 7: 1-Hydroxy-2-methyl-2-butenyl 4-diphosphate => Isopentenyl diphosphate. 1-Hydroxy-2-methyl-2-butenyl 4-diphosphate + 2 Reduced ferredoxin + 2 H+ <=> Isopentenyl diphosphate + 2 Oxidized ferredoxin + H2O (R05884, EC 1.17.7.4). Catalysed by 4-hydroxy-3-methylbut-2-en-1-yl diphosphate reductase: ispH (Fi14EGH31_17820).
Step 8: Isopentenyl diphosphate <=> Dimethylallyl diphosphate. Reaction R01123. No gene is listed for this step.

C10-C20 isoprenoid biosynthesis, bacteria (module M00364, partly present)
Step 1: Dimethylallyl diphosphate + Isopentenyl diphosphate => Geranyl diphosphate. Dimethylallyl diphosphate + Isopentenyl diphosphate <=> Diphosphate + Geranyl diphosphate (R01658, EC 2.5.1.1). Catalysed by geranylgeranyl diphosphate synthase, type II: Fi14EGH31_15160.
Step 2: Geranyl diphosphate + Isopentenyl diphosphate => trans,trans-Farnesyl diphosphate. Geranyl diphosphate + Isopentenyl diphosphate <=> Diphosphate + trans,trans-Farnesyl diphosphate (R02003, EC 2.5.1.10). Catalysed by geranylgeranyl diphosphate synthase, type II: Fi14EGH31_15160.
Step 3: trans,trans-Farnesyl diphosphate + Isopentenyl diphosphate => Geranylgeranyl diphosphate. trans,trans-Farnesyl diphosphate + Isopentenyl diphosphate <=> Diphosphate + Geranylgeranyl diphosphate (R02061, EC 2.5.1.29). Catalysed by geranylgeranyl diphosphate synthase, type II: Fi14EGH31_15160.

Further reactions
1-Hydroxy-2-methyl-2-butenyl 4-diphosphate => Dimethylallyl diphosphate. Dimethylallyl diphosphate + 2 Oxidized ferredoxin + H2O <=> 1-Hydroxy-2-methyl-2-butenyl 4-diphosphate + 2 Reduced ferredoxin + 2 H+ (R08210, EC 1.17.7.4). Catalysed by 4-hydroxy-3-methylbut-2-en-1-yl diphosphate reductase: ispH.
trans,trans-Farnesyl diphosphate => di-trans,poly-cis-Undecaprenyl diphosphate. trans,trans-Farnesyl diphosphate + 8 Isopentenyl diphosphate <=> di-trans,poly-cis-Undecaprenyl diphosphate + 8 Diphosphate (R06447, EC 2.5.1.31). Catalysed by undecaprenyl diphosphate synthase: Fi14EGH31_15540.
